pseudouridine degradation

Organism: Fragaria vesca subsp. Vesca
Source: Fvesca_vescaCyc enzyme list, placed on PMN pathways by enzyme name (computationally predicted pathway/genome database)

Identifier: PWY-6019
Pathway class: Purine Nucleotide Degradation
Evidence in the reference record: computational

Summary (from the reference record of this pathway):
A bewildering number of post-transcriptional modifications are introduced into cellular RNAs by different enzymes [PMID 12581659]. The most abundant post-transcriptional nucleobase modification in cellular RNAs is the isomerization of uridine to pseudouridine, which is carried out by the enzyme pseudouridine synthase in a reaction that does not require any cofactors. In pseudouridine uracil is bound to the to ribose through C5 rather than through N1 as is the case for uridine. The synthase severs the normal glycosidic C-N bond of uridine, flips the uracil moiety along its N3-C6 axis, and forms a glycosidic C-C bond with C5. Pseudouridine is one of few molecules that have a glycosidic C-C bond.

Pseudouridine synthases belong to four different families, which are represented in Escherichia coli by the truA, truB, rluA and rsuA. The only sequence element that is absolutely conserved among the four families of enzymes is a catalytic aspartic acid [PMID 9425056, 11720289, 10428788].

Pseudouridylation is found in organisms from all kingdoms. Mammalian rRNA contains about 100 pseudouridines per ribosome, and tRNAs contain an average of 3 - 4 pseudouridines. While many eukaryotes possess the ability to degrade pseudouridine, mammals appear to have lost this ability, and pseudouridine is excreted in their urine.

Pseudouridine has been shown to serve as a source of uracil for a strain of Escherichia coli that is deficient in pyrimidine synthesis [PMID 4882030]. It was shown that pseudouridine was first phosphorylated by a kinase to pseudouridine 5'-phosphate [PMID 4334133], followed by hydrolysis to D-ribose 5-phosphate and uracil [PMID 4912525]. The genes encoding these two enzymes have been discovered in Escherichia coli UTI89, a uropathogenic strain [PMID 18591240]. The genes were cloned, and the enzymes were purified and characterized, conforming the proposed function.

Similar genes were found in the genomes of many bacteria and almost all eukaryotes [PMID 18591240].

Reactions in order:
1. pseudouridine + ATP => H+ + pseudouridine 5'-phosphate + ADP (EC 2.7.1.83; PSEUDOURIDINE-KINASE-RXN)
   enzyme: pseudouridine kinase, encoded by FvH4_2g08380
2. H2O + pseudouridine 5'-phosphate => D-ribofuranose 5-phosphate + uracil (EC 4.2.1.70; RXN0-5398)
   enzyme: pseudouridine-5'-phosphate glycosidase, encoded by FvH4_3g28170, FvH4_2g12780

Genes (3): FvH4_2g08380, FvH4_3g28170, FvH4_2g12780
